Path2Models BMID000000141841: Styrene degradation
Organism: Burkholderia thailandensis (strain E264 / ATCC 700388 / DSM 13276 / CIP 106301)
9 reactions and 28 genes.
The model assigns no subsystems; reactions are grouped by the KEGG pathway of their KEGG reaction, so a group may be only a fragment of its pathway. Arrows are two-way because the pipeline did not curate directions.

reaction | equation | compartment | EC | gene rule | PMID
MNXR2959_i: Homogentisate:oxygen 1,2-oxidoreductase (decyclizing) | H(+) + 4-maleylacetoacetate <=> homogentisate + dioxygen | intracellular | 1.13.11.5 | hmgA [BTH_I1397] or MetaCyc_GJMY_1397_MONOMER | -
MNXR652_i: Phenylacetaldehyde:NAD+ oxidoreductase | H2O + phenylacetaldehyde + NAD(+) <=> 2 H(+) + NADH(2-) + phenylacetate | intracellular | 1.2.1.39, 1.2.1.5 | BTH_RS12440 [BTH_I0050] or BTH_RS01710 [BTH_II0330] or BTH_RS07850 [BTH_II1537] or MetaCyc_GJMY_3674_MONOMER or MetaCyc_GJMY_4880_MONOMER or MetaCyc_GJMY_50_MONOMER | -
MNXR706_i: 2-phenylacetamide amidohydrolase | H(+) + H2O + 2-phenylacetamide <=> H(+) + NH4(+) + phenylacetate | intracellular | 3.5.1.4 | BTH_RS17480 [BTH_I1032] or BTH_RS01660 [BTH_II0320] or BTH_RS03760 [BTH_II0721] or BTH_RS07560 [BTH_II1476] or BTH_RS07605 [BTH_II1486] | -
MNXR17615_i: phenylacetonitrile aminohydrolase | 2 H2O + phenylacetonitrile <=> NH4(+) + phenylacetate | intracellular | 3.5.5.1 | BTH_RS18810 [BTH_I1297] | -
MNXR55043_i: R05551 | H2O + acrylamide <=> acrylate + NH4(+) | intracellular | 3.5.1.4, 3.5.1.49 | BTH_RS17480 [BTH_I1032] or BTH_RS01660 [BTH_II0320] or BTH_RS03760 [BTH_II0721] or BTH_RS07560 [BTH_II1476] or BTH_RS07605 [BTH_II1486] or MetaCyc_GJMY_1032_MONOMER or MetaCyc_GJMY_1615_MONOMER or MetaCyc_GJMY_3664_MONOMER or MetaCyc_GJMY_4064_MONOMER or MetaCyc_GJMY_4829_MONOMER or MetaCyc_GJMY_5671_MONOMER | -
MNXR9964_i: Acrylonitrile aminohydrolase | H(+) + 2 H2O + acrylonitrile <=> H(+) + acrylate + NH4(+) | intracellular | 3.5.5.1, 3.5.5.5, 3.5.5.7 | - | -
MNXR11690_i: acrylamide hydro-lyase | H2O + acrylonitrile <=> acrylamide | intracellular | 4.2.1.66, 4.2.1.84 | - | -
MNXR3379_i: 4-Maleylacetoacetate cis-trans-isomerase | 4-maleylacetoacetate <=> 4-fumarylacetoacetate(2-) | intracellular | 5.2.1.2 | MetaCyc_GJMY_465_MONOMER | -
MNXR2339_i: 4-fumarylacetoacetate fumarylhydrolase | H2O + 4-fumarylacetoacetate(2-) <=> H(+) + acetoacetate + fumarate(2-) | intracellular | 3.7.1.2 | BTH_RS14030 [BTH_I0362] or fahA [BTH_I1398] or MetaCyc_GJMY_4732_MONOMER or MetaCyc_GJMY_4946_MONOMER or MetaCyc_GJMY_5541_MONOMER or MetaCyc_GJMY_362_MONOMER or MetaCyc_GJMY_1398_MONOMER | -

Genes: hmgA, MetaCyc_GJMY_1397_MONOMER, BTH_RS14030, fahA, MetaCyc_GJMY_4732_MONOMER, MetaCyc_GJMY_4946_MONOMER, MetaCyc_GJMY_5541_MONOMER, MetaCyc_GJMY_362_MONOMER, MetaCyc_GJMY_1398_MONOMER, BTH_RS12440, BTH_RS01710, BTH_RS07850, MetaCyc_GJMY_3674_MONOMER, MetaCyc_GJMY_4880_MONOMER, MetaCyc_GJMY_50_MONOMER, BTH_RS17480, BTH_RS01660, BTH_RS03760, BTH_RS07560, BTH_RS07605, BTH_RS18810, MetaCyc_GJMY_1032_MONOMER, MetaCyc_GJMY_1615_MONOMER, MetaCyc_GJMY_3664_MONOMER, MetaCyc_GJMY_4064_MONOMER, MetaCyc_GJMY_4829_MONOMER, MetaCyc_GJMY_5671_MONOMER, MetaCyc_GJMY_465_MONOMER